Urea cycle in Lachnellula cervina

Class: Nitrogen metabolism. Proteins placed by automatic annotation (unreviewed entries).

Sub-pathway: L-ornithine and urea from L-arginine
Step 1 of 1: arginase (EC 3.5.3.1). Genes: aga-1 (LCER1_G000730, A0A7D8YVT1)
  L-arginine + H2O = urea + L-ornithine [RHEA:20569]
